# Nicotinate and nicotinamide metabolism - Paenibacillus sabinae
KEGG pathway psab00760
Organism: Paenibacillus sabinae (Prokaryotes > Bacteria > Bacilli > Paenibacillus)
The steps and any description are KEGG's general ones. This genome's genes are matched to them by orthology.
Class: Metabolism > Metabolism of cofactors and vitamins

[NAD biosynthesis, aspartate => quinolinate => NAD (module M00115, complete in this genome)]
(1) L-Aspartate => Iminoaspartate. L-Aspartate + Oxygen <=> Iminoaspartate + Hydrogen peroxide (R00481, EC 1.4.3.16). Catalysed by L-aspartate oxidase: PSAB_00285. Alternatively: L-Aspartate + NAD+ <=> Iminoaspartate + NADH + H+ (R07410, EC 1.4.1.21). Catalysed by aspartate dehydrogenase: PSAB_06900. Alternatively: L-Aspartate + NADP+ <=> Iminoaspartate + NADPH + H+ (R07407, EC 1.4.1.21). Catalysed by aspartate dehydrogenase: PSAB_06900.
(2) Iminoaspartate => Quinolinate. Quinolinate + 2 H2O + Orthophosphate <=> Iminoaspartate + Glycerone phosphate (R04292, EC 2.5.1.72). Catalysed by quinolinate synthase: PSAB_00280.
(3) Quinolinate => Nicotinate D-ribonucleotide. Nicotinate D-ribonucleotide + Diphosphate + CO2 <=> Quinolinate + 5-Phospho-alpha-D-ribose 1-diphosphate (R03348, EC 2.4.2.19). Catalysed by nicotinate-nucleotide pyrophosphorylase (carboxylating): PSAB_00290.
(4) Nicotinate D-ribonucleotide <=> Deamino-NAD+. ATP + Nicotinate D-ribonucleotide <=> Diphosphate + Deamino-NAD+ (R03005, EC 2.7.7.18). Catalysed by nicotinate-nucleotide adenylyltransferase: PSAB_07510.
(5) Deamino-NAD+ => NAD+. ATP + Deamino-NAD+ + Ammonia <=> AMP + Diphosphate + NAD+ (R00189, EC 6.3.1.5). Catalysed by NAD+ synthase: PSAB_02740. Alternatively: ATP + Deamino-NAD+ + L-Glutamine + H2O <=> AMP + Diphosphate + NAD+ + L-Glutamate (R00257, EC 6.3.5.1). Catalysed by NAD+ synthase (glutamine-hydrolysing): nadE (PSAB_10475).

[Further reactions]
* Maleamate => Maleic acid. Maleic acid + Ammonia <=> Maleamate + H2O (R03540, EC 3.5.1.107). Catalysed by maleamate amidohydrolase: PSAB_06990.
* Nicotinate D-ribonucleotide <=> Nicotinate. Nicotinate D-ribonucleotide + Diphosphate + ADP + Orthophosphate <=> Nicotinate + 5-Phospho-alpha-D-ribose 1-diphosphate + ATP + H2O + H+ (R01724, EC 6.3.4.21). Catalysed by nicotinate phosphoribosyltransferase: PSAB_14320.
* Nicotinate D-ribonucleotide => Nicotinate D-ribonucleoside. Nicotinate D-ribonucleotide + H2O <=> Nicotinate D-ribonucleoside + Orthophosphate (R03346, EC 3.1.3.5). Catalysed by 5'-nucleotidase: PSAB_08425; 2',3'-cyclic-nucleotide 2'-phosphodiesterase / 3'-nucleotidase / 5'-nucleotidase: PSAB_07640.
* Nicotinate D-ribonucleoside <=> Nicotinate. Nicotinate D-ribonucleoside + Orthophosphate <=> Nicotinate + alpha-D-Ribose 1-phosphate + H+ (R02295, EC 2.4.2.1). Catalysed by purine-nucleoside phosphorylase: PSAB_16410, PSAB_16415.
* Deamino-NAD+ => Nicotinate D-ribonucleotide. Deamino-NAD+ + H2O <=> AMP + Nicotinate D-ribonucleotide (R03004, EC 3.6.1.22). Catalysed by NAD+ diphosphatase: PSAB_23520.
* NAD+ => Nicotinamide D-ribonucleotide. NAD+ + H2O <=> AMP + Nicotinamide D-ribonucleotide (R00103, EC 3.6.1.22). Catalysed by NAD+ diphosphatase: PSAB_23520.
* Nicotinamide D-ribonucleotide <=> NAD+. ATP + Nicotinamide D-ribonucleotide <=> Diphosphate + NAD+ (R00137, EC 2.7.7.18). Catalysed by nicotinate-nucleotide adenylyltransferase: PSAB_07510.
* NAD+ => NADP+. ATP + NAD+ <=> ADP + NADP+ (R00104, EC 2.7.1.23). Catalysed by NAD+ kinase: ppnK (PSAB_19880).
* NAD+ => Nicotinamide. NAD+ + Histone N6-acetyl-L-lysine + H2O <=> Nicotinamide + Histone-L-lysine + O-Acetyl-ADP-ribose + H+ (R10633, EC 2.3.1.286). Catalysed by NAD-dependent protein deacetylase/lipoamidase: PSAB_07930.
* NAD+ => Nicotinamide. NAD+ + Protein N6-acetyl-L-lysine + H2O <=> Nicotinamide + Protein lysine + O-Acetyl-ADP-ribose + H+ (R10634, EC 2.3.1.286). Catalysed by NAD-dependent protein deacetylase/lipoamidase: PSAB_07930.
* Nicotinamide D-ribonucleotide => Nicotinamide-beta-riboside. Nicotinamide D-ribonucleotide + H2O <=> Nicotinamide-beta-riboside + Orthophosphate (R02323, EC 3.1.3.5). Catalysed by 5'-nucleotidase: PSAB_08425; 2',3'-cyclic-nucleotide 2'-phosphodiesterase / 3'-nucleotidase / 5'-nucleotidase: PSAB_07640.
* Nicotinamide-beta-riboside <=> Nicotinamide. Nicotinamide-beta-riboside + Orthophosphate <=> Nicotinamide + alpha-D-Ribose 1-phosphate (R02294, EC 2.4.2.1). Catalysed by purine-nucleoside phosphorylase: PSAB_16410, PSAB_16415.

[Modules complete in this genome]
* NAD biosynthesis, aspartate => quinolinate => NAD (M00115)
